# Photosynthesis > calvin cycle > phosphoribulokinase

Organism: Galdieria sulphuraria
Source: MapMan bin assignment (Mercator4 X4, Ensembl Plants 39)

Genes assigned to this bin (1):
- Gasu_20140 (phosphoribulokinase)

Identifier: 1.2.11
Parent bin: Photosynthesis > calvin cycle
